# Fatty acid biosynthesis - Desulfoferula mesophila
KEGG pathway dmp00061
Organism: Desulfoferula mesophila (Prokaryotes > Bacteria > Thermodesulfobacteriota > Desulfoferula)
The steps and any description are KEGG's general ones. This genome's genes are matched to them by orthology.
Class: Metabolism > Lipid metabolism

## Fatty acid biosynthesis, elongation (module M00083, complete in this genome)
Step 1: Acetyl-[acyl-carrier protein] + Malonyl-[acyl-carrier protein] => Acetoacetyl-[acp]. Acetyl-[acyl-carrier protein] + Malonyl-[acyl-carrier protein] <=> Acetoacetyl-[acp] + CO2 + Acyl-carrier protein (R04355, EC 2.3.1.179). Catalysed by 3-oxoacyl-[acyl-carrier-protein] synthase II: FAK_25630.
Step 2: Acetoacetyl-[acp] <=> (3R)-3-Hydroxybutanoyl-[acyl-carrier protein]. (3R)-3-Hydroxybutanoyl-[acyl-carrier protein] + NADP+ <=> Acetoacetyl-[acp] + NADPH + H+ (R04533, EC 1.1.1.100). Catalysed by 3-oxoacyl-[acyl-carrier protein] reductase: fabG (FAK_06710), fabG-2 (FAK_08170), fabG-2 (FAK_08180), FAK_08440, fabG (FAK_11320), fabG-2 (FAK_24840), fabG (FAK_25650), FAK_27940.
Step 3: (3R)-3-Hydroxybutanoyl-[acyl-carrier protein] <=> But-2-enoyl-[acyl-carrier protein]. (3R)-3-Hydroxybutanoyl-[acyl-carrier protein] <=> But-2-enoyl-[acyl-carrier protein] + H2O (R04428, EC 4.2.1.59). Catalysed by 3-hydroxyacyl-[acyl-carrier-protein] dehydratase: fabZ (FAK_22820).
Step 4: But-2-enoyl-[acyl-carrier protein] <=> Butyryl-[acp]. Butyryl-[acp] + NAD+ <=> But-2-enoyl-[acyl-carrier protein] + NADH + H+ (R04429, EC 1.3.1.9). Catalysed by enoyl-[acyl-carrier protein] reductase II: FAK_14870, FAK_18340.
Step 5: Butyryl-[acp] + Malonyl-[acyl-carrier protein] => 3-Oxohexanoyl-[acp]. Butyryl-[acp] + Malonyl-[acyl-carrier protein] <=> 3-Oxohexanoyl-[acp] + CO2 + Acyl-carrier protein (R04952, EC 2.3.1.179). Catalysed by 3-oxoacyl-[acyl-carrier-protein] synthase II: FAK_25630.
Step 6: 3-Oxohexanoyl-[acp] <=> (3R)-3-Hydroxyhexanoyl-[acyl-carrier protein]. (3R)-3-Hydroxyhexanoyl-[acyl-carrier protein] + NADP+ <=> 3-Oxohexanoyl-[acp] + NADPH + H+ (R04953, EC 1.1.1.100). Catalysed by 3-oxoacyl-[acyl-carrier protein] reductase: fabG, fabG-2, FAK_08440, FAK_27940.
Step 7: (3R)-3-Hydroxyhexanoyl-[acyl-carrier protein] <=> trans-Hex-2-enoyl-[acp]. (3R)-3-Hydroxyhexanoyl-[acyl-carrier protein] <=> trans-Hex-2-enoyl-[acp] + H2O (R04954, EC 4.2.1.59). Catalysed by 3-hydroxyacyl-[acyl-carrier-protein] dehydratase: fabZ.
Step 8: trans-Hex-2-enoyl-[acp] <=> Hexanoyl-[acp]. Hexanoyl-[acp] + NAD+ <=> trans-Hex-2-enoyl-[acp] + NADH + H+ (R04955, EC 1.3.1.9). Catalysed by enoyl-[acyl-carrier protein] reductase II: FAK_14870, FAK_18340.
Step 9: Hexanoyl-[acp] + Malonyl-[acyl-carrier protein] => 3-Oxooctanoyl-[acp]. Hexanoyl-[acp] + Malonyl-[acyl-carrier protein] <=> 3-Oxooctanoyl-[acp] + CO2 + Acyl-carrier protein (R04957, EC 2.3.1.179). Catalysed by 3-oxoacyl-[acyl-carrier-protein] synthase II: FAK_25630.
Step 10: 3-Oxooctanoyl-[acp] <=> (3R)-3-Hydroxyoctanoyl-[acyl-carrier protein]. (3R)-3-Hydroxyoctanoyl-[acyl-carrier protein] + NADP+ <=> 3-Oxooctanoyl-[acp] + NADPH + H+ (R04536, EC 1.1.1.100). Catalysed by 3-oxoacyl-[acyl-carrier protein] reductase: fabG, fabG-2, FAK_08440, FAK_27940.
Step 11: (3R)-3-Hydroxyoctanoyl-[acyl-carrier protein] <=> trans-Oct-2-enoyl-[acp]. (3R)-3-Hydroxyoctanoyl-[acyl-carrier protein] <=> trans-Oct-2-enoyl-[acp] + H2O (R04537, EC 4.2.1.59). Catalysed by 3-hydroxyacyl-[acyl-carrier-protein] dehydratase: fabZ.
Step 12: trans-Oct-2-enoyl-[acp] <=> Octanoyl-[acp]. Octanoyl-[acp] + NAD+ <=> trans-Oct-2-enoyl-[acp] + NADH + H+ (R04958, EC 1.3.1.9). Catalysed by enoyl-[acyl-carrier protein] reductase II: FAK_14870, FAK_18340.
Step 13: Octanoyl-[acp] + Malonyl-[acyl-carrier protein] => 3-Oxodecanoyl-[acp]. Octanoyl-[acp] + Malonyl-[acyl-carrier protein] <=> 3-Oxodecanoyl-[acp] + CO2 + Acyl-carrier protein (R04960, EC 2.3.1.179). Catalysed by 3-oxoacyl-[acyl-carrier-protein] synthase II: FAK_25630.
Step 14: 3-Oxodecanoyl-[acp] <=> (3R)-3-Hydroxydecanoyl-[acyl-carrier protein]. (3R)-3-Hydroxydecanoyl-[acyl-carrier protein] + NADP+ <=> 3-Oxodecanoyl-[acp] + NADPH (R04534, EC 1.1.1.100). Catalysed by 3-oxoacyl-[acyl-carrier protein] reductase: fabG, fabG-2, FAK_08440, FAK_27940.
Step 15: (3R)-3-Hydroxydecanoyl-[acyl-carrier protein] <=> trans-Dec-2-enoyl-[acp]. (3R)-3-Hydroxydecanoyl-[acyl-carrier protein] <=> trans-Dec-2-enoyl-[acp] + H2O (R04535, EC 4.2.1.59). Catalysed by 3-hydroxyacyl-[acyl-carrier-protein] dehydratase: fabZ.
Step 16: trans-Dec-2-enoyl-[acp] <=> Decanoyl-[acp]. Decanoyl-[acp] + NAD+ <=> trans-Dec-2-enoyl-[acp] + NADH + H+ (R04961, EC 1.3.1.9). Catalysed by enoyl-[acyl-carrier protein] reductase II: FAK_14870, FAK_18340.
Step 17: Decanoyl-[acp] + Malonyl-[acyl-carrier protein] => 3-Oxododecanoyl-[acp]. Decanoyl-[acp] + Malonyl-[acyl-carrier protein] <=> 3-Oxododecanoyl-[acp] + CO2 + Acyl-carrier protein (R04963, EC 2.3.1.179). Catalysed by 3-oxoacyl-[acyl-carrier-protein] synthase II: FAK_25630.
Step 18: 3-Oxododecanoyl-[acp] <=> (3R)-3-Hydroxydodecanoyl-[acyl-carrier protein]. (3R)-3-Hydroxydodecanoyl-[acyl-carrier protein] + NADP+ <=> 3-Oxododecanoyl-[acp] + NADPH + H+ (R04964, EC 1.1.1.100). Catalysed by 3-oxoacyl-[acyl-carrier protein] reductase: fabG, fabG-2, FAK_08440, FAK_27940.
Step 19: (3R)-3-Hydroxydodecanoyl-[acyl-carrier protein] <=> trans-Dodec-2-enoyl-[acp]. (3R)-3-Hydroxydodecanoyl-[acyl-carrier protein] <=> trans-Dodec-2-enoyl-[acp] + H2O (R04965, EC 4.2.1.59). Catalysed by 3-hydroxyacyl-[acyl-carrier-protein] dehydratase: fabZ.
Step 20: trans-Dodec-2-enoyl-[acp] <=> Dodecanoyl-[acyl-carrier protein]. Dodecanoyl-[acyl-carrier protein] + NAD+ <=> trans-Dodec-2-enoyl-[acp] + NADH + H+ (R04724, EC 1.3.1.9). Catalysed by enoyl-[acyl-carrier protein] reductase II: FAK_14870, FAK_18340.
Step 21: Dodecanoyl-[acyl-carrier protein] + Malonyl-[acyl-carrier protein] => 3-Oxotetradecanoyl-[acp]. Dodecanoyl-[acyl-carrier protein] + Malonyl-[acyl-carrier protein] <=> 3-Oxotetradecanoyl-[acp] + CO2 + Acyl-carrier protein (R04726, EC 2.3.1.179). Catalysed by 3-oxoacyl-[acyl-carrier-protein] synthase II: FAK_25630.
Step 22: 3-Oxotetradecanoyl-[acp] <=> (3R)-3-Hydroxytetradecanoyl-[acyl-carrier protein]. (3R)-3-Hydroxytetradecanoyl-[acyl-carrier protein] + NADP+ <=> 3-Oxotetradecanoyl-[acp] + NADPH + H+ (R04566, EC 1.1.1.100). Catalysed by 3-oxoacyl-[acyl-carrier protein] reductase: fabG, fabG-2, FAK_08440, FAK_27940.
Step 23: (3R)-3-Hydroxytetradecanoyl-[acyl-carrier protein] <=> trans-Tetradec-2-enoyl-[acp]. (3R)-3-Hydroxytetradecanoyl-[acyl-carrier protein] <=> trans-Tetradec-2-enoyl-[acp] + H2O (R04568, EC 4.2.1.59). Catalysed by 3-hydroxyacyl-[acyl-carrier-protein] dehydratase: fabZ.
Step 24: trans-Tetradec-2-enoyl-[acp] <=> Tetradecanoyl-[acp]. Tetradecanoyl-[acp] + NAD+ <=> trans-Tetradec-2-enoyl-[acp] + NADH + H+ (R04966, EC 1.3.1.9). Catalysed by enoyl-[acyl-carrier protein] reductase II: FAK_14870, FAK_18340.
Step 25: Tetradecanoyl-[acp] + Malonyl-[acyl-carrier protein] => 3-Oxohexadecanoyl-[acp]. Tetradecanoyl-[acp] + Malonyl-[acyl-carrier protein] <=> 3-Oxohexadecanoyl-[acp] + CO2 + Acyl-carrier protein (R04968, EC 2.3.1.179). Catalysed by 3-oxoacyl-[acyl-carrier-protein] synthase II: FAK_25630.
Step 26: 3-Oxohexadecanoyl-[acp] <=> (3R)-3-Hydroxypalmitoyl-[acyl-carrier protein]. (3R)-3-Hydroxypalmitoyl-[acyl-carrier protein] + NADP+ <=> 3-Oxohexadecanoyl-[acp] + NADPH + H+ (R04543, EC 1.1.1.100). Catalysed by 3-oxoacyl-[acyl-carrier protein] reductase: fabG, fabG-2, FAK_08440, FAK_27940.
Step 27: (3R)-3-Hydroxypalmitoyl-[acyl-carrier protein] <=> trans-Hexadec-2-enoyl-[acp]. (3R)-3-Hydroxypalmitoyl-[acyl-carrier protein] <=> trans-Hexadec-2-enoyl-[acp] + H2O (R04544, EC 4.2.1.59). Catalysed by 3-hydroxyacyl-[acyl-carrier-protein] dehydratase: fabZ.
Step 28: trans-Hexadec-2-enoyl-[acp] <=> Hexadecanoyl-[acp]. Hexadecanoyl-[acp] + NAD+ <=> trans-Hexadec-2-enoyl-[acp] + NADH + H+ (R04969, EC 1.3.1.9). Catalysed by enoyl-[acyl-carrier protein] reductase II: FAK_14870, FAK_18340.

## Fatty acid biosynthesis, initiation (module M00082, partly present)
Step 1: Acetyl-CoA <=> Malonyl-CoA. ATP + Acetyl-CoA + HCO3- <=> ADP + Orthophosphate + Malonyl-CoA (R00742, EC 6.4.1.2). Catalysed by acetyl-CoA carboxylase biotin carboxyl carrier protein: FAK_10560.
Step 2: Malonyl-CoA => Malonyl-[acyl-carrier protein]. Malonyl-CoA + Acyl-carrier protein <=> CoA + Malonyl-[acyl-carrier protein] (R01626, EC 2.3.1.39). Catalysed by [acyl-carrier-protein] S-malonyltransferase: FAK_23010.
Step 3: From the substrate of step 1: Acetyl-CoA => Acetyl-[acyl-carrier protein]. Reaction R01624. No gene is listed for this step.
Step 4: Acetyl-[acyl-carrier protein] + Malonyl-[acyl-carrier protein] => Acetoacetyl-[acp]. Reaction R04355 (FAK_25630), as in step 1 of module M00083.
* Alternative to steps 3-4: Acetyl-CoA + Malonyl-[acyl-carrier protein] => Acetoacetyl-[acp]. Acetyl-CoA + Malonyl-[acyl-carrier protein] <=> Acetoacetyl-[acp] + CoA + CO2 (R10707, EC 2.3.1.180). Catalysed by 3-oxoacyl-[acyl-carrier-protein] synthase III: FAK_17650, fabH (FAK_17670), FAK_26010, fabH-2 (FAK_41120).

## Further reactions
* Hexadecanoic acid => Palmitoyl-CoA. ATP + Hexadecanoic acid + CoA <=> AMP + Palmitoyl-CoA + Diphosphate (R01280, EC 6.2.1.3). Catalysed by long-chain-fatty-acid---CoA ligase: FAK_04570, FAK_07170, fadD (FAK_08150), FAK_09110, FAK_12120, lcfB (FAK_16840), FAK_17070, lcfB (FAK_18110), FAK_22440, FAK_30400, FAK_32800, FAK_37210.
* Acyl-[acyl-carrier protein] + Malonyl-[acyl-carrier protein] => 3-Oxoacyl-[acyl-carrier protein]. Acyl-[acyl-carrier protein] + Malonyl-[acyl-carrier protein] <=> 3-Oxoacyl-[acyl-carrier protein] + CO2 + Acyl-carrier protein (R02768, EC 2.3.1.179). Catalysed by 3-oxoacyl-[acyl-carrier-protein] synthase II: FAK_25630.
* 3-Oxoacyl-[acyl-carrier protein] <=> (3R)-3-Hydroxyacyl-[acyl-carrier protein]. (3R)-3-Hydroxyacyl-[acyl-carrier protein] + NADP+ <=> 3-Oxoacyl-[acyl-carrier protein] + NADPH + H+ (R02767, EC 1.1.1.100). Catalysed by 3-oxoacyl-[acyl-carrier protein] reductase: fabG, fabG-2, FAK_08440, FAK_27940.
* (3R)-3-Hydroxyacyl-[acyl-carrier protein] <=> trans-2,3-Dehydroacyl-[acyl-carrier protein]. (3R)-3-Hydroxyacyl-[acyl-carrier protein] <=> trans-2,3-Dehydroacyl-[acyl-carrier protein] + H2O (R10208, EC 4.2.1.59). Catalysed by 3-hydroxyacyl-[acyl-carrier-protein] dehydratase: fabZ.
* trans-2,3-Dehydroacyl-[acyl-carrier protein] <=> Acyl-[acyl-carrier protein]. Acyl-[acyl-carrier protein] + NAD+ <=> trans-2,3-Dehydroacyl-[acyl-carrier protein] + NADH + H+ (R01403, EC 1.3.1.9). Catalysed by enoyl-[acyl-carrier protein] reductase II: FAK_14870, FAK_18340.
* Hexadecanoyl-[acp] + Malonyl-[acyl-carrier protein] => 3-Oxostearoyl-[acp]. Hexadecanoyl-[acp] + Malonyl-[acyl-carrier protein] <=> 3-Oxostearoyl-[acp] + Acyl-carrier protein + CO2 (R07762, EC 2.3.1.179). Catalysed by 3-oxoacyl-[acyl-carrier-protein] synthase II: FAK_25630.
* 3-Oxostearoyl-[acp] <=> (3R)-3-Hydroxyoctadecanoyl-[acyl-carrier protein]. 3-Oxostearoyl-[acp] + NADPH + H+ <=> (3R)-3-Hydroxyoctadecanoyl-[acyl-carrier protein] + NADP+ (R07763, EC 1.1.1.100). Catalysed by 3-oxoacyl-[acyl-carrier protein] reductase: fabG, fabG-2, FAK_08440, FAK_27940.
* (3R)-3-Hydroxyoctadecanoyl-[acyl-carrier protein] <=> (2E)-Octadecenoyl-[acp]. (3R)-3-Hydroxyoctadecanoyl-[acyl-carrier protein] <=> (2E)-Octadecenoyl-[acp] + H2O (R07764, EC 2.3.1.-, 4.2.1.-). Catalysed by 3-hydroxyacyl-[acyl-carrier-protein] dehydratase: fabZ.
* (2E)-Octadecenoyl-[acp] <=> Octadecanoyl-[acyl-carrier protein]. (2E)-Octadecenoyl-[acp] + NADH + H+ <=> Octadecanoyl-[acyl-carrier protein] + NAD+ (R07765, EC 1.3.1.9). Catalysed by enoyl-[acyl-carrier protein] reductase II: FAK_14870, FAK_18340.
* Long-chain fatty acid => Long-chain acyl-CoA. ATP + Long-chain fatty acid + CoA <=> AMP + Diphosphate + Long-chain acyl-CoA (R00390, EC 6.2.1.3). Catalysed by long-chain-fatty-acid---CoA ligase: FAK_04570, FAK_07170, fadD, FAK_09110, FAK_12120, lcfB, FAK_17070, FAK_22440, FAK_30400, FAK_32800, FAK_37210.
* Malonate => Malonyl-CoA. ATP + Malonate + CoA <=> AMP + Diphosphate + Malonyl-CoA (R12300, EC 6.2.1.76, 6.2.1.-). Catalysed by malonyl-CoA/methylmalonyl-CoA synthetase: FAK_02380.

## Other genes on the map
* acpP (FAK_25640): acyl carrier protein [K02078]

## Modules complete in this genome
* beta-Oxidation, acyl-CoA synthesis (M00086)
* Fatty acid biosynthesis, elongation (M00083)
